A KEGG organism pathway
Organism: Dyadobacter pollutisoli (Prokaryotes > Bacteria > Bacteroidota > Dyadobacter)
Genes are placed on KEGG's reference pathway by orthology. The organism may not use every step.

Reactions:
* L-Aspartate => 4-Phospho-L-aspartate. ATP + L-Aspartate <=> ADP + 4-Phospho-L-aspartate (R00480, EC 2.7.2.4). Catalysed by aspartate kinase: ON006_25175; bifunctional aspartokinase / homoserine dehydrogenase 1: thrA (ON006_21400).
* Sulfate => Adenylyl sulfate. ATP + Sulfate <=> Diphosphate + Adenylyl sulfate (R00529, EC 2.7.7.4). Catalysed by sulfate adenylyltransferase subunit 1: ON006_17375; sulfate adenylyltransferase subunit 2: cysD (ON006_17370).
* Pyruvate + L-Aspartate 4-semialdehyde => (2S,4S)-4-Hydroxy-2,3,4,5-tetrahydrodipicolinate. L-Aspartate 4-semialdehyde + Pyruvate <=> (2S,4S)-4-Hydroxy-2,3,4,5-tetrahydrodipicolinate + H2O (R10147, EC 4.3.3.7). Catalysed by 4-hydroxy-tetrahydrodipicolinate synthase: dapA (ON006_18025), ON006_26110.
* (2S,4S)-4-Hydroxy-2,3,4,5-tetrahydrodipicolinate => 2,3,4,5-Tetrahydrodipicolinate. 2,3,4,5-Tetrahydrodipicolinate + NAD+ + H2O <=> (2S,4S)-4-Hydroxy-2,3,4,5-tetrahydrodipicolinate + NADH + H+ (R04198, EC 1.17.1.8). Catalysed by 4-hydroxy-tetrahydrodipicolinate reductase: dapB (ON006_06795).
* (2S,4S)-4-Hydroxy-2,3,4,5-tetrahydrodipicolinate => 2,3,4,5-Tetrahydrodipicolinate. 2,3,4,5-Tetrahydrodipicolinate + NADP+ + H2O <=> (2S,4S)-4-Hydroxy-2,3,4,5-tetrahydrodipicolinate + NADPH + H+ (R04199, EC 1.17.1.8). Catalysed by 4-hydroxy-tetrahydrodipicolinate reductase: dapB.

Other genes on the map:
* ON006_24650: aspartate-semialdehyde dehydrogenase [K00133; EC 1.2.1.11]

This pathway is Monobactam biosynthesis - Dyadobacter pollutisoli.
KEGG pathway dpf00261
Class: Metabolism > Biosynthesis of other secondary metabolites
